A KEGG organism pathway
Organism: Carnobacterium divergens (Prokaryotes > Bacteria > Bacilli > Carnobacterium)
Genes are placed on KEGG's reference pathway by orthology. The organism may not use every step.

Reactions:
* Acetyl-CoA => Acetoacetyl-CoA. 2 Acetyl-CoA <=> CoA + Acetoacetyl-CoA (R00238, EC 2.3.1.9). Catalysed by acetyl-CoA C-acetyltransferase: BFC22_10945.
* Hydrogen peroxide => Oxygen. 2 Hydrogen peroxide <=> Oxygen + 2 H2O (R00009, EC 1.11.1.6). Catalysed by catalase: BFC22_00275.
* Glycine => L-Serine. 5,10-Methylenetetrahydrofolate + Glycine + H2O <=> Tetrahydrofolate + L-Serine (R00945, EC 2.1.2.1). Catalysed by glycine hydroxymethyltransferase: glyA (BFC22_04345), BFC22_04695.
* Glycine => Ammonia. Glycine + Tetrahydrofolate + NAD+ <=> 5,10-Methylenetetrahydrofolate + Ammonia + CO2 + NADH + H+ (R01221, EC 1.4.1.27). Catalysed by dihydrolipoyl dehydrogenase: BFC22_08450; glycine cleavage system H protein: BFC22_10760.
* L-Glutamate => L-Glutamine. ATP + L-Glutamate + Ammonia <=> ADP + Orthophosphate + L-Glutamine (R00253, EC 6.3.1.2). Catalysed by glutamine synthetase: BFC22_06160.

This pathway is Glyoxylate and dicarboxylate metabolism - Carnobacterium divergens.
KEGG pathway cdj00630
Class: Metabolism > Carbohydrate metabolism
